Organism: uncultured Gellertiella, genome GCF_963457605.1 (Alphaproteobacteria); 4 of 9 orthologous groups of one pathway present.

- UbiA, 4-hydroxybenzoate polyprenyltransferase (COG0382; EC 2.5.1.39): R2K59_RS12345 (WP_316651612.1, 466 aa), R2K59_RS15440 (WP_316652822.1, 314 aa)
- UbiH, 2-polyprenyl-6-methoxyphenol hydroxylase (COG0654; EC 1.14.13.240): R2K59_RS01760 (WP_316654185.1, 404 aa), R2K59_RS09755 (WP_316656884.1, 404 aa), R2K59_RS11195 (WP_316651222.1, 772 aa)
- AarF, Probable protein kinase of UbiI (COG0661): R2K59_RS12880 (WP_316651855.1, 524 aa)
- UbiG, 2-polyprenyl-6-hydroxyphenol methylase (COG2227; EC 2.1.1.222): R2K59_RS07685 (WP_316656120.1, 268 aa), R2K59_RS09075 (WP_316656646.1, 248 aa), R2K59_RS13695 (WP_316652176.1, 381 aa)
Not found in this genome: UbiC (COG3161), UbiD (COG0043), UbiX (COG0163), COQ7 (COG2941), COQ4 (COG5031)

Pathway or system: Ubiquinone biosynthesis.
